NAD(+) biosynthesis in Acipenser ruthenus

Class: Cofactor biosynthesis. Proteins placed by automatic annotation (unreviewed entries).

Sub-pathway: nicotinamide D-ribonucleotide from 5-phospho-alpha-D-ribose 1-diphosphate and nicotinamide
Step 1 of 1: nicotinamide phosphoribosyltransferase (EC 2.4.2.12). Genes: EOD39_6283 (A0A444UAM8)
  beta-nicotinamide D-ribonucleotide + diphosphate = 5-phospho-alpha-D-ribose 1-diphosphate + nicotinamide + H(+) [RHEA:16149]

Sub-pathway: nicotinate D-ribonucleotide from nicotinate
Step 1 of 1: nicotinate phosphoribosyltransferase (EC 6.3.4.21). Genes: EOD39_9167 (A0A444U1L6)
  5-phospho-alpha-D-ribose 1-diphosphate + nicotinate + ATP + H2O = nicotinate beta-D-ribonucleotide + ADP + phosphate + diphosphate [RHEA:36163]

Sub-pathway: deamido-NAD(+) from nicotinate D-ribonucleotide
Step 1 of 1: nicotinate-nucleotide adenylyltransferase (EC 2.7.7.18); nicotinamide-nucleotide adenylyltransferase (EC 2.7.7.1). Genes: EOD39_2573 (A0A444U0A3), EOD39_15204 (A0A662YLW6)
  nicotinate beta-D-ribonucleotide + ATP + H(+) = deamido-NAD(+) + diphosphate [RHEA:22860]
  beta-nicotinamide D-ribonucleotide + ATP + H(+) = diphosphate + NAD(+) [RHEA:21360]

Sub-pathway: NAD(+) from deamido-NAD(+) (L-Gln route)
Step 1 of 1: NAD(+) synthase (glutamine-hydrolyzing) (EC 6.3.5.1). Genes: EOD39_0553 (A0A444U0X5)
  deamido-NAD(+) + L-glutamine + ATP + H2O = L-glutamate + AMP + diphosphate + NAD(+) + H(+) [RHEA:24384]

Sub-pathway: quinolinate from L-kynurenine
Step 2 of 3: kynureninase (EC 3.7.1.3). Genes: KYNU (EOD39_13253, A0A662YQU9)
  3-hydroxy-L-kynurenine + H2O = 3-hydroxyanthranilate + L-alanine + H(+) [RHEA:25143]
  L-kynurenine + H2O = anthranilate + L-alanine + H(+) [RHEA:16813]

Not placed at a step:
Other members. Genes: EOD39_15950 (A0A444V797)
